# Glycerolipid metabolism - Nisaea acidiphila
KEGG pathway naci00561
Organism: Nisaea acidiphila (Prokaryotes > Bacteria > Alphaproteobacteria > Nisaea)
Projected from a reference pathway through KEGG orthologs, so not all of it need apply to this organism.
Class: Metabolism > Lipid metabolism

Reactions:
- 1-Acyl-sn-glycerol 3-phosphate => Phosphatidate. Phosphatidate + CoA <=> 1-Acyl-sn-glycerol 3-phosphate + Acyl-CoA (R02241, EC 2.3.1.51). Catalysed by 1-acyl-sn-glycerol-3-phosphate acyltransferase: NUH88_05865.
- Glycerol => sn-Glycerol 3-phosphate. ATP + Glycerol <=> ADP + sn-Glycerol 3-phosphate (R00847, EC 2.7.1.30). Catalysed by glycerol kinase: glpK (NUH88_07990).
- Acyl phosphate + sn-Glycerol 3-phosphate => 1-Acyl-sn-glycerol 3-phosphate. Acyl phosphate + sn-Glycerol 3-phosphate <=> 1-Acyl-sn-glycerol 3-phosphate + Orthophosphate (R12241, EC 2.3.1.275). Catalysed by acyl phosphate:glycerol-3-phosphate acyltransferase: plsY (NUH88_04335).
- 1,2-Diacyl-sn-glycerol => 1,2-Diacyl-3-alpha-D-glucosyl-sn-glycerol. UDP-glucose + 1,2-Diacyl-sn-glycerol <=> UDP + 1,2-Diacyl-3-alpha-D-glucosyl-sn-glycerol (R10850, EC 2.4.1.337). Catalysed by 1,2-diacylglycerol 3-alpha-glucosyltransferase/glucuronosyltransferase: NUH88_12525.
- D-Glyceraldehyde <=> D-Glycerate. D-Glyceraldehyde + NAD+ + H2O <=> D-Glycerate + NADH + H+ (R01752, EC 1.2.1.3). Catalysed by aldehyde dehydrogenase (NAD+): NUH88_01635, NUH88_13885, NUH88_21390.
- D-Glycerate => 2-Phospho-D-glycerate. D-Glycerate + ATP <=> 2-Phospho-D-glycerate + ADP (R08572, EC 2.7.1.165). Catalysed by glycerate 2-kinase: NUH88_13560.
- Acyl-[acyl-carrier protein] => Acyl phosphate. Acyl-[acyl-carrier protein] + Orthophosphate <=> Acyl phosphate + Acyl-carrier protein (R12240, EC 2.3.1.274). Catalysed by phosphate acyltransferase: plsX (NUH88_00665).
